DNA replication in Brucella grignonensis

Class: Genetic information processing. Proteins placed by automatic annotation (unreviewed entries).

Member: ribonucleoside-diphosphate reductase (EC 1.17.4.1). Genes: CEV33_4415 (A0A256FNH0), CEV33_4416 (A0A256FNU7)
  a 2'-deoxyribonucleoside 5'-diphosphate + [thioredoxin]-disulfide + H2O = a ribonucleoside 5'-diphosphate + [thioredoxin]-dithiol [RHEA:23252]
